TRIM21
Organism: Equus caballus

Receptors in cell-cell communication lists:
- CLEC1A: listed by ConnectomeDB2025; inferred from the human pair; PMID 36399563